# Sevir.1G379400 targets

Organism: Setaria viridis
Source: PlantRegMap
Method: promoter motif matches that lie in conserved elements or pass the FunTFBS conservation filter

Targets with a functional binding site (FunTFBS) (5):
Sevir.2G092400, Sevir.2G358200, Sevir.5G161100, Sevir.7G269000, Sevir.J004000

Targets with a motif in a conserved element (40):
Sevir.1G007400, Sevir.1G157900, Sevir.1G163600, Sevir.1G309700, Sevir.2G312500, Sevir.2G379400, Sevir.2G446800, Sevir.3G017000, Sevir.3G028500, Sevir.3G166900, Sevir.3G216900, Sevir.3G252200, Sevir.3G283600, Sevir.4G085600, Sevir.5G014900, Sevir.5G141100, Sevir.5G209200, Sevir.5G411600, Sevir.5G438000, Sevir.6G007400, Sevir.6G062900, Sevir.6G136600, Sevir.6G255100, Sevir.7G106200, Sevir.7G131600,
Sevir.7G167000, Sevir.7G212900, Sevir.7G237300, Sevir.8G130100, Sevir.8G169500, Sevir.8G220100, Sevir.9G082200, Sevir.9G218800, Sevir.9G260800, Sevir.9G437200, Sevir.9G530100, Sevir.9G538100, Sevir.9G546800, Sevir.9G547300, Sevir.9G569300
